Others in Paraburkholderia fungorum
Subsystem of Paraburkholderia_fungorum_MAG_05_testmultiplegenomes (TheMEMOLab/SalmonMicrobialGenomeAtlas_SMGA), a genome-scale metabolic model of Paraburkholderia fungorum. It holds 3 reactions and 11 genes.

1. Malonate decarboxylase (MALDC)
   Malonate + H+ → Acetate + CO2  (cytosol)
   Genes: Paraburkholderia_fungorum_MAG_05__testmultiplegenomes.RAST.CDS.5974 or Paraburkholderia_fungorum_MAG_05__testmultiplegenomes.RAST.CDS.5977 or Paraburkholderia_fungorum_MAG_05__testmultiplegenomes.RAST.CDS.5975 or Paraburkholderia_fungorum_MAG_05__testmultiplegenomes.RAST.CDS.5973

2. NADPH protein-disulfide oxidoreductase (PRODTHLOX)
   NADP+ + Protein dithiol ⇌ H+ + NADPH + Protein disulfide  (cytosol)
   Genes: Paraburkholderia_fungorum_MAG_05__testmultiplegenomes.RAST.CDS.937 or Paraburkholderia_fungorum_MAG_05__testmultiplegenomes.RAST.CDS.8648 or Paraburkholderia_fungorum_MAG_05__testmultiplegenomes.RAST.CDS.8011 or Paraburkholderia_fungorum_MAG_05__testmultiplegenomes.RAST.CDS.5337 or Paraburkholderia_fungorum_MAG_05__testmultiplegenomes.RAST.CDS.3503

3. Peptide-methionine thioredoxin-disulfide S-oxidoreductase (TRDOXOX)
   H2O + Peptide-L-methionine + Oxidized thioredoxin ⇌ Peptide-L-methionine (R)-S-oxide + Reduced thioredoxin  (cytosol)
   Genes: Paraburkholderia_fungorum_MAG_05__testmultiplegenomes.RAST.CDS.8955 or Paraburkholderia_fungorum_MAG_05__testmultiplegenomes.RAST.CDS.3389